Glutamine biosynthesis in Anaerostipes hadrus BPB5

Genome GCF_001998765.1 (Clostridia); 3 of 6 orthologous groups present.

- GdhA, Glutamate dehydrogenase (COG0334; EC 1.4.1.2;EC 1.4.1.4): DO83_RS07050 (WP_077326302.1, 444 aa)
- GlnA, Glutamine synthetase (COG0174; EC 6.3.1.2): DO83_RS12785 (WP_008391992.1, 443 aa)
- GltD, NADPH-dependent glutamate synthase small chain (COG0493; EC 1.4.1.13): DO83_RS01000 (WP_077325198.1, 495 aa), DO83_RS04195 (WP_077325787.1, 610 aa), DO83_RS05170 (WP_077325944.1, 402 aa), DO83_RS12275 (WP_008392478.1, 463 aa)
Not found in this genome: GltB1 (COG0067), GltB2 (COG0069), GltB3 (COG0070)
